Pathway: Nitrogen metabolism - Faecalibacterium wellingii
KEGG pathway fah00910
Organism: Faecalibacterium wellingii (Prokaryotes > Bacteria > Clostridia > Faecalibacterium)
Derived from the reference map by orthology, which does not show that the pathway is active here.
Only part of this genome's gene assignments is listed here.
Class: Metabolism > Energy metabolism

The biological process of the nitrogen cycle is a complex interplay among different microorganisms catalyzing different reactions, where nitrogen is found in various oxidation states ranging from +5 in nitrate to -3 in ammonia. The core nitrogen cycle involves four reduction pathways and two oxidation pathways. Nitrogen fixation is the process of reducing atmospheric molecular nitrogen to ammonia, a biologically useful reduced form incorporated into amino acids and other vital compounds. The ability of fixing atmospheric nitrogen by the nitrogenase enzyme complex is present in restricted prokaryotes (diazotrophs). The other reduction pathways are assimilatory nitrate reduction and dissimilatory nitrate reduction both for conversion to ammonia, and denitrification. Denitrification is a respiration in which nitrate or nitrite is reduced as a terminal electron acceptor under low oxygen or anoxic conditions, producing gaseous nitrogen compounds (N2, NO and N2O) to the atmosphere. The two oxidation pathways are nitrification and anaerobic ammonium oxidation (anammox). Nitrification is the oxidation of ammonia (NH3) with oxygen into nitrite followed by the oxidation of nitrite into nitrate. The first step is performed by ammonia-oxidizing microorganisms (e.g., Nitrosomonas and Nitrosococcus) and the second step by nitrite-oxidizing microorganisms (e.g., Nitrobacter). Anammox is a biochemical process of oxidizing ammonium (NH4+) into dinitrogen gas (N2) using nitrite as an electron acceptor. It occurs in the anammoxosome, a membrane bound compartment inside the cytoplasm, of anammox bacteria (e.g., Planctomycetes).

Reactions
- L-Glutamate <=> Ammonia. L-Glutamate + NADP+ + H2O <=> 2-Oxoglutarate + Ammonia + NADPH + H+ (R00248, EC 1.4.1.13, 1.4.1.4). Catalysed by glutamate dehydrogenase (NADP+): gdhA (MTP37_07960); glutamate synthase (NADPH) large chain: gltB (MTP37_07970).
- L-Glutamine => L-Glutamate. 2 L-Glutamate + NADP+ <=> L-Glutamine + 2-Oxoglutarate + NADPH + H+ (R00114, EC 1.4.1.13). Catalysed by glutamate synthase (NADPH) large chain: gltB.
- Hydroxylamine => Ammonia. Ammonia + NAD+ + H2O <=> Hydroxylamine + NADH + H+ (R00143, EC 1.7.99.1). Catalysed by hydroxylamine reductase: hcp (MTP37_07965).
